UMP biosynthesis via de novo pathway in Triatoma infestans

Class: Pyrimidine metabolism. Proteins placed by automatic annotation (unreviewed entries).

Sub-pathway: (S)-dihydroorotate from bicarbonate
Step 2 of 3: aspartate carbamoyltransferase (EC 2.1.3.2); carbamoyl-phosphate synthase (glutamine-hydrolyzing) (EC 6.3.5.5); dihydroorotase (EC 3.5.2.3); carbamoyl-phosphate synthase (ammonia) (EC 6.3.4.16); glutaminase (EC 3.5.1.2). Genes: A0A023F583
  carbamoyl phosphate + L-aspartate = N-carbamoyl-L-aspartate + phosphate + H(+) [RHEA:20013]
  hydrogencarbonate + L-glutamine + 2 ATP + H2O = carbamoyl phosphate + L-glutamate + 2 ADP + phosphate + 2 H(+) [RHEA:18633]
  (S)-dihydroorotate + H2O = N-carbamoyl-L-aspartate + H(+) [RHEA:24296]
  hydrogencarbonate + NH4(+) + 2 ATP = carbamoyl phosphate + 2 ADP + phosphate + 2 H(+) [RHEA:18029]
  L-glutamine + H2O = L-glutamate + NH4(+) [RHEA:15889]

Not placed at a step:
Other members. Genes: A0A023F7U3
